# Coenzyme metabolism > iron-sulfur cluster assembly machinery > plastidial SUF system > transfer phase > scaffold protein (SUF-A)

Organism: Petunia axillaris
Source: MapMan bin assignment (PLAZA 5.0)

Genes assigned to this bin (1):
- Peaxi162Scf00167g00513

Identifier: 7.11.1.2.1
Parent bin: Coenzyme metabolism > iron-sulfur cluster assembly machinery > plastidial SUF system > transfer phase
